Protein lipoylation via endogenous pathway in Brevibacterium antiquum

Class: Protein modification. Proteins placed by automatic annotation (unreviewed entries).

Sub-pathway: protein N(6)-(lipoyl)lysine from octanoyl-[acyl-carrier-protein]
Step 1 of 2: lipoyl(octanoyl) transferase (EC 2.3.1.181). Genes: lipB (BANT10_00387, A0A2H1HU66)
  octanoyl-[ACP] + L-lysyl-[protein] = N(6)-octanoyl-L-lysyl-[protein] + holo-[ACP] + H(+) [RHEA:17665]
Step 2 of 2: lipoyl synthase (EC 2.8.1.8). Genes: lipA (BANT10_00388, A0A2H1HU78)
  [[Fe-S] cluster scaffold protein carrying a second [4Fe-4S](2+) cluster] + N(6)-octanoyl-L-lysyl-[protein] + 2 oxidized [2Fe-2S]-[ferredoxin] + 2 S-adenosyl-L-methionine + 4 H(+) = [[Fe-S] cluster scaffold protein] + N(6)-[(R)-dihydrolipoyl]-L-lysyl-[protein] + 4 Fe(3+) + 2 hydrogen sulfide + 2 5'-deoxyadenosine + 2 L-methionine + 2 reduced [2Fe-2S]-[ferredoxin] [RHEA:16585]
